# RNA polymerase - Buchananella felis
KEGG pathway bfy03020
Organism: Buchananella felis (Prokaryotes > Bacteria > Actinomycetota > Buchananella)
Derived from the reference map by orthology, which does not show that the pathway is active here.
Only part of this genome's gene assignments is listed here.
Class: Genetic Information Processing > Transcription

[Genes]
rpoB (ABYF36_02695): DNA-directed RNA polymerase subunit beta [K03043; EC 2.7.7.6]
